Organism: Shigella dysenteriae Sd197, genome GCF_000012005.1 (Gammaproteobacteria); 17 of 20 orthologous groups of one pathway present.

- PurF, Glutamine phosphoribosylpyrophosphate amidotransferase (COG0034; EC 2.4.2.14): SDY_RS12315 (WP_000334214.1, 505 aa)
  5-phospho-beta-D-ribosylamine + L-glutamate + diphosphate = 5-phospho-alpha-D-ribose 1-diphosphate + L-glutamine + H2O
- PurD, Phosphoribosylamine-glycine ligase (COG0151; EC 6.3.4.13): SDY_RS18325 (WP_000866815.1, 429 aa)
  5-phospho-beta-D-ribosylamine + glycine + ATP = N(1)-(5-phospho-beta-D-ribosyl)glycinamide + ADP + phosphate + H(+)
- PurN, Folate-dependent phosphoribosylglycinamide formyltransferase (COG0299; EC 2.1.2.2): SDY_RS13220 (WP_001028628.1, 212 aa)
  N(1)-(5-phospho-beta-D-ribosyl)glycinamide + (6R)-10-formyltetrahydrofolate = N(2)-formyl-N(1)-(5-phospho-beta-D-ribosyl)glycinamide + (6S)-5,6,7,8-tetrahydrofolate + H(+)
- PurT, Formate-dependent phosphoribosylglycinamide formyltransferase (COG0027; EC 2.1.2.-): SDY_RS05600 (WP_000173490.1, 392 aa)
- PurU, Formyltetrahydrofolate hydrolase (COG0788; EC 3.5.1.10): SDY_RS06310 (WP_000555841.1, 280 aa)
  (6R)-10-formyltetrahydrofolate + H2O = (6S)-5,6,7,8-tetrahydrofolate + formate + H(+)
- PurL1, Phosphoribosylformylglycinamidine (FGAM) synthase, synthetase domain (COG0046; EC 6.3.5.3): SDY_RS13490 (WP_000970066.1, 1295 aa)
  N(2)-formyl-N(1)-(5-phospho-beta-D-ribosyl)glycinamide + L-glutamine + ATP + H2O = 2-formamido-N(1)-(5-O-phospho-beta-D-ribosyl)acetamidine + L-glutamate + ADP + phosphate + H(+)
- PurL2, Phosphoribosylformylglycinamidine (FGAM) synthase, glutamine amidotransferase domain (COG0047; EC 6.3.5.3): SDY_RS13490 (WP_000970066.1, 1295 aa)
  N(2)-formyl-N(1)-(5-phospho-beta-D-ribosyl)glycinamide + L-glutamine + ATP + H2O = 2-formamido-N(1)-(5-O-phospho-beta-D-ribosyl)acetamidine + L-glutamate + ADP + phosphate + H(+)
- PurM, Phosphoribosylaminoimidazole (AIR) synthetase (COG0150; EC 6.3.3.1): SDY_RS13215 (WP_005017486.1, 345 aa)
  2-formamido-N(1)-(5-O-phospho-beta-D-ribosyl)acetamidine + ATP = 5-amino-1-(5-phospho-beta-D-ribosyl)imidazole + ADP + phosphate + H(+)
- PurK, Phosphoribosylaminoimidazole carboxylase (NCAIR synthetase) (COG0026; EC 6.3.4.18): SDY_RS01355 (WP_000815558.1, 355 aa)
  5-amino-1-(5-phospho-beta-D-ribosyl)imidazole + hydrogencarbonate + ATP = 5-carboxyamino-1-(5-phospho-D-ribosyl)imidazole + ADP + phosphate + 2 H(+)
- PurE, Phosphoribosylcarboxyaminoimidazole (NCAIR) mutase (COG0041; EC 5.4.99.18): SDY_RS01360 (WP_011378555.1, 169 aa)
  5-carboxyamino-1-(5-phospho-D-ribosyl)imidazole + H(+) = 5-amino-1-(5-phospho-D-ribosyl)imidazole-4-carboxylate
- PurC, Phosphoribosylaminoimidazole-succinocarboxamide (SAICAR) synthase (COG0152; EC 6.3.2.6): SDY_RS13100 (WP_011378820.1, 237 aa)
  5-amino-1-(5-phospho-D-ribosyl)imidazole-4-carboxylate + L-aspartate + ATP = (2S)-2-[5-amino-1-(5-phospho-beta-D-ribosyl)imidazole-4-carboxamido]succinate + ADP + phosphate + 2 H(+)
- PurB, Adenylosuccinate lyase (COG0015; EC 4.3.2.2): SDY_RS09915 (WP_000423711.1, 456 aa)
  (1) N(6)-(1,2-dicarboxyethyl)-AMP = fumarate + AMP. (2) (2S)-2-[5-amino-1-(5-phospho-beta-D-ribosyl)imidazole-4-carboxamido]succinate = 5-amino-1-(5-phospho-beta-D-ribosyl)imidazole-4-carboxamide + fumarate
- PurH, Phosphoribosylaminoimidazolecarboxamide formyltransferase (AICAR transformylase) (COG0138; EC 2.1.2.3): SDY_RS18320 (WP_001187534.1, 529 aa)
  (6R)-10-formyltetrahydrofolate + 5-amino-1-(5-phospho-beta-D-ribosyl)imidazole-4-carboxamide = 5-formamido-1-(5-phospho-D-ribosyl)imidazole-4-carboxamide + (6S)-5,6,7,8-tetrahydrofolate
- PurA, Adenylosuccinate synthase (COG0104; EC 6.3.4.4): SDY_RS21780 (WP_000527955.1, 432 aa)
  IMP + L-aspartate + GTP = N(6)-(1,2-dicarboxyethyl)-AMP + GDP + phosphate + 2 H(+)
- GuaB, IMP dehydrogenase/GMP reductase (COG0516; EC 1.1.1.205): SDY_RS00660 (WP_001217371.1, 347 aa), SDY_RS13285 (WP_005017448.1, 488 aa)
  IMP + NAD(+) + H2O = XMP + NADH + H(+)
- GuaA1, GMP synthase, glutamine amidotransferase domain (COG0518; EC 6.3.5.2): SDY_RS13280 (WP_000138271.1, 525 aa)
  XMP + L-glutamine + ATP + H2O = GMP + L-glutamate + AMP + diphosphate + 2 H(+)
- GuaA2, GMP synthase, PP-ATPase domain/subunit (COG0519; EC 6.3.5.2): SDY_RS13280 (WP_000138271.1, 525 aa)
  XMP + L-glutamine + ATP + H2O = GMP + L-glutamate + AMP + diphosphate + 2 H(+)
Not found in this genome: PurS (COG1828), PurP (COG1759), PurO (COG3363)

Pathway or system: Purine biosynthesis.
